Retinol metabolism in Danionella cerebrum

Class: Cofactor metabolism. Proteins placed by automatic annotation (unreviewed entries).

Member: NADP-retinol dehydrogenase (EC 1.1.1.300). Genes: DNTS_021892 (A0A553QK85), DNTS_027985 (A0A553RBU6)
  all-trans-retinol + NADP(+) = all-trans-retinal + NADPH + H(+) [RHEA:25033]
